One subsystem of EMBL GEMs Alicyclobacillus herbarius DSM 13609, a genome-scale metabolic model of Alicyclobacillus herbarius DSM 13609: 3 reactions and 4 genes.
The model file names no subsystems; reactions are grouped by the subsystem or pathway that their identifiers have in BiGG, VMH, KEGG or MetaCyc, so a group may be only a fragment of its pathway.

- 2-Oxoglutarate + CoA + H+ + Oxidized ferredoxin -> CO2 + Succinyl-CoA + Reduced ferredoxin in the cytosol. 2-oxoglutarate synthase (rev) (EC 1.2.7.3), encoded by WP_026962427.1 and WP_026962428.1.
- ATP + Bicarbonate + Pyruvate -> ADP + H+ + Oxaloacetate + Phosphate in the cytosol. Pyruvate carboxylase (EC 6.4.1.1), encoded by WP_026961652.1.
- NAD+ + Dihydrolipoamide -> H+ + NADH + Lipoamide in the cytosol. Pyruvate dehydrogenase (dihydrolipoamide dehydrogenase) reversible (EC 1.8.1.4), encoded by WP_026962170.1.

Genes: WP_026962427.1, WP_026962428.1, WP_026961652.1, WP_026962170.1

Subsystem: TCA cycle